MapMan bin: Solute transport > carrier-mediated transport > nucleoside transporter (ENT)
Species: Spirodela polyrhiza
Database: MapMan bin assignment (MapMan store resource 545)
Identifier: 24.2.16
Parent bin: Solute transport > carrier-mediated transport

Genes assigned to this bin (2):
- spipo0g0104300
- spipo20g0007700
